DTDP-L-rhamnose biosynthesis in Pantoea alhagi

Class: Carbohydrate biosynthesis. Proteins placed by automatic annotation (unreviewed entries).

Member: dTDP-4-dehydrorhamnose 3,5-epimerase (EC 5.1.3.13). Genes: B1H58_15710 (A0A1W6B8B3)
  dTDP-4-dehydro-6-deoxy-alpha-D-glucose = dTDP-4-dehydro-beta-L-rhamnose [RHEA:16969]
Member: dTDP-4-dehydrorhamnose reductase (EC 1.1.1.133). Genes: B1H58_15705 (A0A1W6B8D3)
  dTDP-beta-L-rhamnose + NADP(+) = dTDP-4-dehydro-beta-L-rhamnose + NADPH + H(+) [RHEA:21796]
